Phenylpropanoid biosynthesis in Solanum lycopersicum
Subsystem of Solanum_lycopersicum_SEED_model (samseaver/Plant_Metabolomics_Chapter), a genome-scale metabolic model of Solanum lycopersicum. It holds 32 reactions and 22 genes.
The model file names no subsystems; reactions are grouped by the subsystem or pathway that their identifiers have in BiGG, VMH, KEGG or MetaCyc, so a group may be only a fragment of its pathway.

1. 4 Hydroxycinnamyl aldehyde NADP plus oxidoreductase CoA hydroxycinnamoylating, EC 1.2.1.44
   NADPH + H+ + 4-Coumaroyl-CoA <-> NADP + CoA + p-Coumaraldehyde  (cytosol_0)
   Genes: Solyc03g116910.2.1 or Solyc06g068440.2.1

2. 4-Coumaryl alcohol:NADP+ oxidoreductase, EC 1.1.1.195
   NADPH + H+ + p-Coumaraldehyde <-> NADP + p-Coumaryl alcohol  (cytosol_0)
   Genes: Solyc03g078440.2.1 or Solyc11g011330.1.1 or Solyc11g010960.1.1 or Solyc11g011340.1.1 or Solyc11g010990.1.1 or Solyc11g010980.1.1 or Solyc01g107590.2.1

3. Caffeate CoA ligase AMP forming, EC 6.2.1.12
   ATP + CoA + Caffeate -> PPi + AMP + H+ + Caffeoyl-CoA  (cytosol_0)
   Genes: Solyc12g042460.1.1 or Solyc03g117870.2.1 or Solyc06g068650.2.1 or Solyc03g097030.2.1 or Solyc07g008360.1.1

4. Caffeoyl CoA quinate O 3 4 dihydroxycinnamoyltransferase, EC 2.3.1.133, 2.3.1.99, 3.1.2.-
   Quinate + Caffeoyl-CoA -> CoA + Chlorogenate  (cytosol_0)
   Genes: Solyc03g117600.2.1

5. RXN-2621, EC 3.1.2.-
   Caffeoyl-CoA + Shikimate -> CoA + (3R,4R,5R)-5-{[(2E)-3-(3,4-dihydroxyphenyl)prop-2-enoyl]oxy}-3,4-dihydroxycyclohex-1-ene-1-carboxylate  (cytosol_0)
   Genes: Solyc03g117600.2.1

6. trans-Cinnamate:CoA ligase (AMP-forming), EC 6.2.1.-, 6.2.1.12
   ATP + CoA + (E)-Cinnamate -> PPi + AMP + H+ + Cinnamoyl-CoA  (cytosol_0)
   Genes: unknown gene

7. 4-Coumaroyl-CoA:shikimate O-(hydroxycinnamoyl)transferase, EC 2.3.1.133
   4-Coumaroyl-CoA + Shikimate -> CoA + 4-Coumaroylshikimate  (cytosol_0)
   Genes: Solyc03g117600.2.1

8. RXN-2581, EC 1.14.13.36
   NADPH + O2 + H+ + 4-Coumaroylshikimate -> H2O + NADP + (3R,4R,5R)-5-{[(2E)-3-(3,4-dihydroxyphenyl)prop-2-enoyl]oxy}-3,4-dihydroxycyclohex-1-ene-1-carboxylate  (cytosol_0)
   Genes: Solyc10g078220.1.1 or Solyc01g096670.2.1 or Solyc01g009370.1.1 or Solyc10g078240.1.1 or Solyc10g078230.1.1

9. coniferyl alcohol:NADP+ oxidoreductase, EC 1.1.1.194, 1.1.1.195
   NADP + Coniferol <-> NADPH + H+ + Ferulaldehyde  (cell_Wall_0)
   Genes: Solyc03g078440.2.1 or Solyc11g011330.1.1 or Solyc11g010960.1.1 or Solyc11g011340.1.1 or Solyc11g010990.1.1 or Solyc11g010980.1.1 or Solyc01g107590.2.1

10. S Adenosyl L methionine 3 4 dihydroxy trans cinnamate 3 O methyltransferase, EC 2.1.1.68
   S-Adenosyl-L-methionine + Caffeate <-> S-Adenosyl-homocysteine + H+ + Ferulate  (cytosol_0)
   Genes: unknown gene

11. S Adenosyl L methionine 3 4 dihydroxy trans cinnamate 3 O methyltransferase, EC 2.1.1.68
   S-Adenosyl-L-methionine + 5-Hydroxyferulate <-> S-Adenosyl-homocysteine + H+ + Sinapate  (cytosol_0)
   Genes: unknown gene

12. S adenosyl L methionine 3 4 dihydroxy trans cinnamate 3 O methyltransferase, EC 2.1.1.68
   S-Adenosyl-L-methionine + 5-Hydroxyconiferaldehyde <-> S-Adenosyl-homocysteine + H+ + Sinapaldehyde  (cytosol_0)
   Genes: unknown gene

13. Sinapyl alcohol:NADP+ oxidoreductase, EC 1.1.1.195
   NADPH + H+ + Sinapaldehyde <-> NADP + Sinapyl alcohol  (cytosol_0)
   Genes: Solyc03g078440.2.1 or Solyc11g011330.1.1 or Solyc11g010960.1.1 or Solyc11g011340.1.1 or Solyc11g010990.1.1 or Solyc11g010980.1.1 or Solyc01g107590.2.1

14. UDPglucose:coniferyl-alcohol 4'-beta-D-glucosyltransferase, EC 2.4.1.111
   UDP-glucose + Sinapyl alcohol <-> UDP + Syringin  (cytosol_0)
   Genes: unknown gene

15. sinapoyl aldehyde:NADP oxidoreductase, EC 1.2.1.68
   H2O + NADP + Sinapaldehyde <-> NADPH + 2 H+ + Sinapate  (cytosol_0)
   Genes: Solyc12g007030.1.1

16. Ferulate:CoA ligase (AMP-forming), EC 6.2.1.12, 6.2.1.34
   ATP + CoA + Ferulate -> PPi + AMP + H+ + Feruloyl-CoA  (cytosol_0)
   Genes: Solyc12g042460.1.1 or Solyc03g117870.2.1 or Solyc06g068650.2.1 or Solyc03g097030.2.1 or Solyc07g008360.1.1

17. Coniferyl aldehyde NADP plus oxidoreductase CoA feruloylating, EC 1.2.1.44
   NADP + CoA + Ferulaldehyde <-> NADPH + H+ + Feruloyl-CoA  (cytosol_0)
   Genes: Solyc03g116910.2.1 or Solyc06g068440.2.1

18. rxn02554, EC 1.14.13.-
   NADPH + O2 + H+ + Ferulate -> H2O + NADP + 5-Hydroxyferulate  (cytosol_0)
   Genes: Solyc02g084570.2.1

19. Coniferyl aldehyde:NAD oxidoreductase, EC 1.2.1.68
   H2O + NAD + Ferulaldehyde <-> NADH + 2 H+ + Ferulate  (cytosol_0)
   Genes: Solyc12g007030.1.1

20. Coniferyl aldehyde:NADP oxidoreductase, EC 1.2.1.68
   H2O + NADP + Ferulaldehyde <-> NADPH + 2 H+ + Ferulate  (cytosol_0)
   Genes: Solyc12g007030.1.1

21. rxn02554, EC 1.14.13.-
   NADPH + O2 + H+ + Ferulate -> H2O + NADP + 5-Hydroxyferulate  (endoplasmic_Reticulum_0)
   Genes: Solyc02g084570.2.1

22. Sinapyl alcohol:NADP+ oxidoreductase, EC 1.1.1.195
   NADPH + H+ + Sinapaldehyde <-> NADP + Sinapyl alcohol  (cell_Wall_0)
   Genes: Solyc03g078440.2.1 or Solyc11g011330.1.1 or Solyc11g010960.1.1 or Solyc11g011340.1.1 or Solyc11g010990.1.1 or Solyc11g010980.1.1 or Solyc01g107590.2.1

23. 4-Coumaryl alcohol:NADP+ oxidoreductase, EC 1.1.1.195
   NADPH + H+ + p-Coumaraldehyde <-> NADP + p-Coumaryl alcohol  (cell_Wall_0)
   Genes: Solyc03g078440.2.1 or Solyc11g011330.1.1 or Solyc11g010960.1.1 or Solyc11g011340.1.1 or Solyc11g010990.1.1 or Solyc11g010980.1.1 or Solyc01g107590.2.1

24. trans 5 O 4 coumaroyl D quinate NADPH oxygen oxidoreductase 3 hydorxylating r0, EC 1.14.13.36
   NADPH + O2 + H+ + p-Coumaroyl quinic acid -> H2O + NADP + Chlorogenate  (endoplasmic_Reticulum_0)
   Genes: Solyc10g078220.1.1 or Solyc01g096670.2.1 or Solyc01g009370.1.1 or Solyc10g078240.1.1 or Solyc10g078230.1.1

25. rxn04426, EC 1.14.13.-
   NADPH + O2 + H+ + Ferulaldehyde -> H2O + NADP + 5-Hydroxyconiferaldehyde  (endoplasmic_Reticulum_0)
   Genes: Solyc02g084570.2.1

26. p-coumaroyl-CoA:quinate hydroxycinnamoyltransferase, EC 2.3.1.133
   4-Coumaroyl-CoA + Quinate -> CoA + p-Coumaroyl quinic acid  (cytosol_0)
   Genes: Solyc03g117600.2.1

27. trans 5 O 4 coumaroyl D quinate NADPH oxygen oxidoreductase 3 hydorxylating, EC 1.14.13.36
   NADPH + O2 + H+ + p-Coumaroyl quinic acid -> H2O + NADP + Chlorogenate  (cytosol_0)
   Genes: Solyc10g078220.1.1 or Solyc01g096670.2.1 or Solyc01g009370.1.1 or Solyc10g078240.1.1 or Solyc10g078230.1.1

28. RXN-2581, EC 1.14.13.36
   NADPH + O2 + H+ + 4-Coumaroylshikimate -> H2O + NADP + (3R,4R,5R)-5-{[(2E)-3-(3,4-dihydroxyphenyl)prop-2-enoyl]oxy}-3,4-dihydroxycyclohex-1-ene-1-carboxylate  (endoplasmic_Reticulum_0)
   Genes: Solyc10g078220.1.1 or Solyc01g096670.2.1 or Solyc01g009370.1.1 or Solyc10g078240.1.1 or Solyc10g078230.1.1

29. coniferyl alcohol:NADP+ oxidoreductase, EC 1.1.1.194, 1.1.1.195
   NADP + Coniferol <-> NADPH + H+ + Ferulaldehyde  (cytosol_0)
   Genes: Solyc03g078440.2.1 or Solyc11g011330.1.1 or Solyc11g010960.1.1 or Solyc11g011340.1.1 or Solyc11g010990.1.1 or Solyc11g010980.1.1 or Solyc01g107590.2.1

30. rxn04426, EC 1.14.13.-
   NADPH + O2 + H+ + Ferulaldehyde -> H2O + NADP + 5-Hydroxyconiferaldehyde  (cytosol_0)
   Genes: Solyc02g084570.2.1

31. UDPglucose:coniferyl-alcohol 4'-beta-D-glucosyltransferase, EC 2.4.1.111
   UDP-glucose + Coniferol <-> UDP + Coniferin  (cytosol_0)
   Genes: unknown gene

32. Coniferin beta D glucosidase, EC 3.2.1.126
   H2O + Coniferin -> beta-D-Glucose + Coniferol  (cytosol_0)
   Genes: unknown gene

Genes: Solyc03g116910.2.1, Solyc06g068440.2.1, Solyc12g042460.1.1, Solyc03g117870.2.1, Solyc06g068650.2.1, Solyc03g097030.2.1, Solyc07g008360.1.1, Solyc03g117600.2.1, Solyc03g078440.2.1, Solyc11g011330.1.1, Solyc11g010960.1.1, Solyc11g011340.1.1, Solyc11g010990.1.1, Solyc11g010980.1.1, Solyc01g107590.2.1, Solyc02g084570.2.1, Solyc10g078220.1.1, Solyc01g096670.2.1, Solyc01g009370.1.1, Solyc10g078240.1.1, Solyc10g078230.1.1, Solyc12g007030.1.1